RNA biosynthesis > organelle machinery
Secale cereale, MapMan bin assignment (PLAZA 5.0)

Identifier: 15.6
Parent bin: RNA biosynthesis
Child terms with annotated genes: RNA biosynthesis > organelle machinery > RNA polymerase activities (31); RNA biosynthesis > organelle machinery > transcriptional regulation (94)

RNA biosynthesis > organelle machinery > RNA polymerase activities (31):
GWHGASIY002037, GWHGASIY002460, GWHGASIY002725, GWHGASIY002729, GWHGASIY005459, GWHGASIY006701, GWHGASIY006766, GWHGASIY009988, GWHGASIY010656, GWHGASIY015593, GWHGASIY015641, GWHGASIY016104, GWHGASIY016664, GWHGASIY016942, GWHGASIY018681, GWHGASIY018682, GWHGASIY019922, GWHGASIY024553, GWHGASIY025508, GWHGASIY025700, GWHGASIY029284, GWHGASIY029289, GWHGASIY029524, GWHGASIY033927, GWHGASIY034798,
GWHGASIY035619, GWHGASIY035620, GWHGASIY035739, GWHGASIY041215, GWHGASIY041224, GWHGASIY042119

RNA biosynthesis > organelle machinery > transcriptional regulation (94):
- GWHGASIY011764
- GWHGASIY037146
- GWHGASIY035388
- GWHGASIY029512
- GWHGASIY043476
- GWHGASIY033655
- GWHGASIY003327
- GWHGASIY028500
- GWHGASIY002697
- GWHGASIY034805
- GWHGASIY018278
- GWHGASIY023128
- GWHGASIY001067
- GWHGASIY023836
- GWHGASIY027942
- GWHGASIY020922
- GWHGASIY019735
- GWHGASIY003807
- GWHGASIY003336
- GWHGASIY036057
- GWHGASIY041602
- GWHGASIY023320
- GWHGASIY005433
- GWHGASIY008166
- GWHGASIY023734
- GWHGASIY004083
- GWHGASIY043176
- GWHGASIY007590
- GWHGASIY023315
- GWHGASIY043077
- GWHGASIY033262
- GWHGASIY027419
- GWHGASIY028527
- GWHGASIY023720
- GWHGASIY037786
- GWHGASIY016661
- GWHGASIY033326
- GWHGASIY023724
- GWHGASIY037815
- GWHGASIY042454
- GWHGASIY033407
- GWHGASIY028685
- GWHGASIY024637
- GWHGASIY032077
- GWHGASIY019845
- GWHGASIY023807
- GWHGASIY030656
- GWHGASIY020926
- GWHGASIY040894
- GWHGASIY026546
- GWHGASIY020917
- GWHGASIY023733
- GWHGASIY020125
- GWHGASIY023708
- GWHGASIY023704
- GWHGASIY004086
- GWHGASIY029658
- GWHGASIY023246
- GWHGASIY033325
- GWHGASIY023707
- GWHGASIY019075
- GWHGASIY040664
- GWHGASIY009602
- GWHGASIY020928
- GWHGASIY040666
- GWHGASIY023815
- GWHGASIY042693
- GWHGASIY003409
- GWHGASIY032446
- GWHGASIY023322
- GWHGASIY033264
- GWHGASIY032447
- GWHGASIY023237
- GWHGASIY031895
- GWHGASIY023129
- GWHGASIY024643
- GWHGASIY020718
- GWHGASIY023713
- GWHGASIY039203
- GWHGASIY018902
- GWHGASIY038529
- GWHGASIY020927
- GWHGASIY003333
- GWHGASIY010245
- GWHGASIY033265
- GWHGASIY043314
- GWHGASIY023644
- GWHGASIY000904
- GWHGASIY020250
- GWHGASIY027249
- GWHGASIY000721
- GWHGASIY005524
- GWHGASIY005465
- GWHGASIY008333
